EMBL GEMs Streptomonospora alba YIM 90003: genome-scale metabolic model of Streptomonospora alba YIM 90003
Built automatically with CarveMe from the RefSeq genome (Machado et al. 2018, PMID 30192979).

The model has 1618 reactions, 1157 metabolites and 919 genes. Metabolites by compartment: cytosol 816, extracellular space 171, periplasm 170.
The model file names no subsystems; reactions are grouped by the subsystem or pathway that their identifiers have in BiGG, VMH, KEGG or MetaCyc, so a group may be only a fragment of its pathway.

Subsystems (reactions, genes):
- Exchange and demand reactions: 172, 0
- Transport, Inner Membrane: 125, 74
- Cofactor and Prosthetic Group Biosynthesis: 114, 110
- Cell Envelope Biosynthesis: 101, 42
- Glycerophospholipid metabolism: 93, 22
- Transport: 89, 92
- Nucleotide Salvage Pathway: 89, 62
- Alternate Carbon Metabolism: 83, 96
- Transport, Outer Membrane Porin: 75, 3
- Membrane Lipid Metabolism: 51, 29
- Transport, extracellular: 36, 32
- Arginine and proline metabolism: 33, 35
- Inorganic Ion Transport and Metabolism: 26, 25
- Reactions with no subsystem: 22, 14
- Purine and Pyrimidine Biosynthesis: 20, 27
- Glycolysis / Gluconeogenesis: 20, 29
- Tyrosine, Tryptophan, and Phenylalanine Metabolism: 20, 21
- Methionine Metabolism: 19, 17
- Valine, leucine, and isoleucine metabolism: 18, 20
- Histidine metabolism: 16, 19
- Oxidative Phosphorylation: 16, 27
- Folate Metabolism: 14, 12
- Transport, Outer Membrane: 13, 2
- Aromatic Compounds Degradation, B Ketoadipate pathway: 13, 13
- Threonine and Lysine Metabolism: 13, 17
- Nitrogen metabolism: 11, 9
- Membrane Metabolism: 11, 5
- Pentose phosphate pathway: 10, 14
- Carbohydrates and related molecules: 9, 6
- Citric Acid Cycle: 9, 12
- Glycine and Serine Metabolism: 9, 15
- PHAs Metabolism: 8, 1
- Cysteine Metabolism: 8, 16
- Amino acids and related molecules: 8, 6
- 4 hydroxyphenylacetate catabolism: 6, 4
- Aromatic Compound degradation: 6, 4
- Lipids: 6, 5
- Pyruvate metabolism: 6, 7
- Murein Recycling: 6, 4
- Lysine metabolism: 6, 4
- Fatty acid activation: 6, 5
- Fatty Acid Metabolism: 6, 2
- Sulfur metabolism: 6, 3
- Xylan Metabolism: 6, 2
- Anaplerotic Reactions: 6, 7
- Alanine and Aspartate Metabolism: 5, 9
- Polyprenyl Metabolism: 5, 2
- Central Metabolism: 5, 9
- Glucan Metabolism: 5, 3
- Murein Biosynthesis: 5, 5
- TCA cycle: 4, 4
- Purine metabolism: 4, 2
- Methylglyoxal Metabolism: 4, 8
- Valine, leucine and isoleucine degradation: 4, 2
- Fructose and mannose metabolism: 4, 5
- Galactose metabolism: 4, 3
- Aromatic Acid Breakdown: 3, 2
- Tyrosine metabolism: 3, 2
- Fatty Acid Degradation: 3, 4
- Vitamins and Cofactor Biosynthesis: 3, 3
- Propanoate metabolism: 3, 4
- Amino Acid Metabolism: 3, 5
- Glycerolipid metabolism: 3, 5
- Redox Metabolism: 3, 4
- Other Amino Acid Metabolism: 3, 3
- Pyrimidine metabolism: 3, 2
- Energy Metabolism: 3, 4
- Phosphate and sulfur: 3, 1
- Membrane bioenergetics: 3, 4
- Glutamate metabolism: 3, 4
- Glyoxylate Metabolism: 3, 3
- Fatty acid synthesis: 3, 2
- Mannan Metabolism: 3, 1
- Pentose and glucuronate interconversions: 3, 3
- Nucleotide Metabolism: 2, 2
- Nucleotides: 2, 3
- Purine synthesis: 2, 1
- 1 2 Propanediol Catabolism: 2, 2
- Glycine, serine and threonine metabolism: 2, 2
- Starch and sucrose metabolism: 2, 2
- Butanoate metabolism: 2, 3
- Folate biosynthesis: 2, 1
- Riboflavin metabolism: 2, 1
- Glyoxylate and dicarboxylate metabolism: 2, 7
- Glycine, serine, alanine, and threonine metabolism: 2, 2
- Channel-type facilitator: 2, 8
- Laminarine Metabolism: 2, 2
- Mannitol Metabolism: 2, 1
- Sugar Metabolism: 2, 2
- Biomass and maintenance functions: 2, 3
- Gluconeogenesis: 2, 2
- Cofactor Metabolism: 2, 2
- Ubiquinone and other terpenoid-quinone biosynthesis: 1, 1
- Benzoate degradation: 1, 1
- Aminosugars metabolism: 1, 1
- Thiamine metabolism: 1, 1
- IMP Biosynthesis: 1, 3
- Ubiquinone Biosynthesis: 1, 1
- Urea cycle/amino group metabolism: 1, 1
- Coenzymes and prosthetic groups: 1, 1
- Alternate Carbon and Nitrogen source, Amines and Polyamines Metabolism: 1, 1
- UTP/CTP de novo Synthesis: 1, 1
- Phenylacetyl-CoA pathway: 1, 3
- Cellulose Metabolism: 1, 1
- Wood Ljungadhl Pathway: 1, 1
- Respiratory chain: 1, 2
- One carbon pool by folate: 1, 2
- Calvin cycle/Pentose phosphate pathway: 1, 0
- Terpenoid backbone biosynthesis: 1, 1
- ICIT transport: 1, 1
- Fatty acid elongation: 1, 2
- Inositol phosphate metabolism: 1, 2
- Inositol Metabolism: 1, 1
- Nicotinate and nicotinamide metabolism: 1, 1
- Other: 1, 0
- Glutathione metabolism: 1, 2
- ORN transport: 1, 3
- Phenylalanine metabolism: 1, 5
- Respiration: 1, 1
- CoA Biosynthesis: 1, 1
- Vitamin B6 metabolism: 1, 1
- Pyridoxine Metabolism: 1, 1
- ATP-driven transport: 1, 3
- Alternate Carbon source: 1, 0
- Secondary transporters: 1, 0
- Oxidoreduction of electron transfer metabolites: 1, 1
- SUCC transport: 1, 1
- Cofactor and Prosthetic Group Metabolism: 1, 4
- Tryptophan metabolism: 1, 3
- Aminosugar metabolism: 1, 1
- Nucleotides and nucleic acids: 1, 1

Biomass reaction Biomass reaction: 0.000215957 10-Formyltetrahydrofolate + 0.497466 L-Alanine + 0.000215957 S-Adenosyl-L-methionine + 0.286451 L-Arginine + 0.233442 L-Asparagine + 0.233442 L-Aspartate + 52.4155 ATP + 0.00504062 Calcium + 0.00504062 Chloride + 0.000557809 Coenzyme A + 9.68419e-05 Co2+ + 0.129292 CTP + 0.000686609 Cu2+ + 0.0886878 L-Cysteine + 0.0253397 DATP + 0.0261638 DCTP + 0.0261638 DGTP + 0.0253397 DTTP + 0.000215957 Flavin adenine dinucleotide oxidized + 0.00650293 Fe2+ + 0.00756142 Fe3+ + 0.254849 L-Glutamine + 0.254849 L-Glutamate + 0.59329 Glycine + 0.208303 GTP + 47.0666 H2O + 0.0917461 L-Histidine + 0.281354 L-Isoleucine + 0.189029 Potassium + 0.436303 L-Leucine + 0.332324 L-Lysine + 0.148832 L-Methionine + 0.00840103 Magnesium + 0.000215957 5,10-Methylenetetrahydrofolate + 0.000669178 Mn2+ + 9.68419e-05 Menaquinol 8 + 0.00177318 Nicotinamide adenine dinucleotide + 0.000432883 Nicotinamide adenine dinucleotide phosphate + 0.179414 L-Phenylalanine + 0.214074 L-Proline + 0.000215957 Pyridoxal 5'-phosphate + 0.000215957 Riboflavin + 0.208977 L-Serine + 0.004201 Sulfate + 0.000215957 5,6,7,8-Tetrahydrofolate + 0.000215957 Thiamine diphosphate + 0.245675 L-Threonine + 0.0550478 L-Tryptophan + 0.133541 L-Tyrosine + 0.0968419 Undecaprenyl-diphospho-N-acetylmuramoyl-(N-acetylglucosamine)-L-ala-D-glu-meso-2,6-diaminopimeloyl-D-ala-D-ala + 0.139553 UTP + 0.409798 L-Valine + 0.000330231 Zinc => 52.2462 ADP + 52.2462 H+ + 52.242 Phosphate + 0.749462 Diphosphate